NAD(+) biosynthesis in Cellulomonas flavigena DSM 20109

Class: Cofactor biosynthesis. Proteins placed by automatic annotation (unreviewed entries).

Sub-pathway: iminoaspartate from L-aspartate (oxidase route)
Step 1 of 1: L-aspartate oxidase (EC 1.4.3.16). Genes: Cfla_0637 (D5UIQ0)
  L-aspartate + O2 = iminosuccinate + H2O2 [RHEA:25876]

Sub-pathway: nicotinate D-ribonucleotide from nicotinate
Step 1 of 1: nicotinate phosphoribosyltransferase (EC 6.3.4.21). Genes: Cfla_1320 (D5UCA5), Cfla_2863 (D5UK86)
  5-phospho-alpha-D-ribose 1-diphosphate + nicotinate + ATP + H2O = nicotinate beta-D-ribonucleotide + ADP + phosphate + diphosphate [RHEA:36163]

Sub-pathway: quinolinate from iminoaspartate
Step 1 of 1: quinolinate synthase (EC 2.5.1.72). Genes: nadA (Cfla_2086, D5UFV8)
  iminosuccinate + dihydroxyacetone phosphate = quinolinate + phosphate + 2 H2O + H(+) [RHEA:25888]

Sub-pathway: nicotinate D-ribonucleotide from quinolinate
Step 1 of 1: nicotinate-nucleotide diphosphorylase (carboxylating) (EC 2.4.2.19). Genes: Cfla_0640 (D5UIQ3)
  nicotinate beta-D-ribonucleotide + CO2 + diphosphate = quinolinate + 5-phospho-alpha-D-ribose 1-diphosphate + 2 H(+) [RHEA:12733]

Sub-pathway: deamido-NAD(+) from nicotinate D-ribonucleotide
Step 1 of 1: nicotinate-nucleotide adenylyltransferase (EC 2.7.7.18). Genes: nadD (Cfla_2277, D5UGS0)
  nicotinate beta-D-ribonucleotide + ATP + H(+) = deamido-NAD(+) + diphosphate [RHEA:22860]

Sub-pathway: NAD(+) from deamido-NAD(+) (L-Gln route)
Step 1 of 1: NAD(+) synthase (glutamine-hydrolyzing) (EC 6.3.5.1). Genes: nadE (Cfla_1782, D5UEL9), nadE (Cfla_2861, D5UK84)
  deamido-NAD(+) + L-glutamine + ATP + H2O = L-glutamate + AMP + diphosphate + NAD(+) + H(+) [RHEA:24384]
